Reactions with no subsystem in Flavobacterium seoulense EM1321
Subsystem of EMBL GEMs Flavobacterium seoulense EM1321, a genome-scale metabolic model of Flavobacterium seoulense EM1321. It holds 18 reactions and 13 genes.

- Nicotinamide adenine dinucleotide + 1-Propanol <=> H+ + Nicotinamide adenine dinucleotide - reduced + Propanal in the cytosol. Alcohol dehydrogenase (propanol) (EC 1.1.1.202), encoded by WP_035661168.1.
- Nicotinamide adenine dinucleotide phosphate + Butanol => Butanal + H+ + Nicotinamide adenine dinucleotide phosphate - reduced in the cytosol. Alcohol dehydrogenase (butanol) NADP depnedent (EC 1.1.1, 1.1.1.-, 1.1.1.1), encoded by WP_051627525.1.
- 4-Carboxymuconolactone => CO2 + H+ + 5-Oxo-4,5-dihydrofuran-2-acetate in the cytosol. 4 carboxymuconolactone decarboxylase (EC 4.1.1.44), no gene assigned.
- O-Acetyl-L-serine + Thiosulfate => Acetate + S-Sulfo-L-cysteine in the cytosol. CYSS2 (EC 2.5.1.47), encoded by WP_035659139.1.
- L-Glutamate + Mercaptopyruvate => 2-Oxoglutarate + L-Cysteine in the cytosol. Cysteine transaminase irreversible (EC 2.6.1.3), encoded by WP_035661756.1.
- 0.000215957 10-Formyltetrahydrofolate + 0.497466 L-Alanine + 0.000215957 S-Adenosyl-L-methionine + 0.286451 L-Arginine + 0.233442 L-Asparagine + 0.233442 L-Aspartate + 52.4155 ATP + 0.00504062 Calcium + 0.00504062 Chloride + 0.000557809 Coenzyme A + 9.68419e-05 Co2+ + 0.129292 CTP + 0.000686609 Cu2+ + 0.0886878 L-Cysteine + 0.0253397 DATP + 0.0261638 DCTP + 0.0261638 DGTP + 0.0253397 DTTP + 0.000215957 Flavin adenine dinucleotide oxidized + 0.00650293 Fe2+ + 0.00756142 Fe3+ + 0.254849 L-Glutamine + 0.254849 L-Glutamate + 0.59329 Glycine + 0.208303 GTP + 47.0666 H2O + 0.0917461 L-Histidine + 0.281354 L-Isoleucine + 0.189029 Potassium + 0.436303 L-Leucine + 0.332324 L-Lysine + 0.148832 L-Methionine + 0.00840103 Magnesium + 0.000215957 5,10-Methylenetetrahydrofolate + 0.000669178 Mn2+ + 9.68419e-05 Menaquinol 8 + 0.00177318 Nicotinamide adenine dinucleotide + 0.000432883 Nicotinamide adenine dinucleotide phosphate + 0.179414 L-Phenylalanine + 0.214074 L-Proline + 0.000215957 Pyridoxal 5'-phosphate + 0.000215957 Riboflavin + 0.208977 L-Serine + 0.004201 Sulfate + 0.000215957 5,6,7,8-Tetrahydrofolate + 0.000215957 Thiamine diphosphate + 0.245675 L-Threonine + 0.0550478 L-Tryptophan + 0.133541 L-Tyrosine + 0.0968419 Undecaprenyl-diphospho-N-acetylmuramoyl-(N-acetylglucosamine)-L-ala-D-glu-meso-2,6-diaminopimeloyl-D-ala-D-ala + 0.139553 UTP + 0.409798 L-Valine + 0.000330231 Zinc => 52.2462 ADP + 52.2462 H+ + 52.242 Phosphate + 0.749462 Diphosphate in the cytosol. Biomass reaction, no gene assigned.
- (S)-3-Hydroxydodecanoyl-CoA <=> H2O + Trans Dodec 2 enoyl CoA in the cytosol. 3 hydroxyacyl CoA dehydratase  3 hydroxydodecanoyl CoA, no gene assigned.
- H+ + Bicarbonate <=> Carbonic acid in the cytosol. Carboxylic acid dissociation, no gene assigned.
- Acetoacetyl-CoA + H+ + Nicotinamide adenine dinucleotide - reduced <=> Nicotinamide adenine dinucleotide + S 3 Hydroxybutyryl CoA in the cytosol. 3 hydroxyacyl CoA dehydrogenase  acetoacetyl CoA, encoded by WP_035657896.1 or WP_035661699.1.
- S 3 Hydroxybutyryl CoA <=> Crotonoyl-CoA + H2O in the cytosol. 3 hydroxyacyl CoA dehydratase  3 hydroxybutanoyl CoA, no gene assigned.
- Acetoacetyl-CoA + Acetyl-CoA + H2O => Coenzyme A + H+ + Hydroxymethylglutaryl CoA in the cytosol. Hydroxymethylglutaryl CoA synthase (ir) (EC 2.3.3.10), encoded by WP_035659754.1.
- 2 H+ + 2 Nicotinamide adenine dinucleotide phosphate - reduced + Hydroxymethylglutaryl CoA => Coenzyme A + 2 Nicotinamide adenine dinucleotide phosphate + R Mevalonate in the cytosol. Hydroxymethylglutaryl CoA reductase (ir) (EC 1.1.1.34), encoded by WP_035660116.1.
- 5-Formamido-1-(5-phospho-D-ribosyl)imidazole-4-carboxamide => H2O + IMP in the cytosol. IMP cyclohydrolase (EC 3.5.4.10), encoded by WP_035660091.1.
- (S)-2-Acetolactate + H+ + Nicotinamide adenine dinucleotide phosphate - reduced => (R)-2,3-Dihydroxy-3-methylbutanoate + Nicotinamide adenine dinucleotide phosphate in the cytosol. Acetohydroxy acid isomeroreductase (EC 1.1.1.86), encoded by WP_035662107.1.
- D-Glucosamine 6-phosphate => D-Glucosamine 1-phosphate in the cytosol. Phosphoglucosamine mutase (EC 5.4.2.10), no gene assigned.
- 3-Phospho-D-glyceroyl phosphate + ADP <=> 3-Phospho-D-glycerate + ATP in the cytosol. Phosphoglycerate kinase, encoded by WP_035661362.1.
- 3-Phospho-D-glycerate <=> D-Glycerate 2-phosphate in the cytosol. Phosphoglycerate mutase (EC 5.4.2.12), encoded by WP_035660650.1.
- D-Fructose => D-Glucose in the cytosol. Xylose isomerase (EC 5.3.1.5), encoded by WP_035660183.1.